Pentose phosphate pathway in Segetibacter aerophilus

Class: Carbohydrate degradation. Proteins placed by automatic annotation (unreviewed entries).

Sub-pathway: D-glyceraldehyde 3-phosphate and beta-D-fructose 6-phosphate from D-ribose 5-phosphate and D-xylulose 5-phosphate (non-oxidative stage)
Step 2 of 3: transaldolase (EC 2.2.1.2). Genes: tal (SAE01_29200, A0A512BEQ6)
  D-sedoheptulose 7-phosphate + D-glyceraldehyde 3-phosphate = D-erythrose 4-phosphate + beta-D-fructose 6-phosphate [RHEA:17053]

Sub-pathway: D-ribulose 5-phosphate from D-glucose 6-phosphate (oxidative stage)
Step 1 of 3: glucose-6-phosphate dehydrogenase (NADP(+)) (EC 1.1.1.49); glucose-6-phosphate dehydrogenase [NAD(P)(+)] (EC 1.1.1.363). Genes: zwf (SAE01_29170, A0A512BEL8)
  D-glucose 6-phosphate + NADP(+) = 6-phospho-D-glucono-1,5-lactone + NADPH + H(+) [RHEA:15841]
Step 2 of 3: 6-phosphogluconolactonase (EC 3.1.1.31). Genes: pgl (SAE01_34520, A0A512BG66)
  6-phospho-D-glucono-1,5-lactone + H2O = 6-phospho-D-gluconate + H(+) [RHEA:12556]
Step 3 of 3: phosphogluconate dehydrogenase (NADP(+)-dependent, decarboxylating) (EC 1.1.1.44). Genes: gnd (SAE01_29190, A0A512BEL9)
  6-phospho-D-gluconate + NADP(+) = D-ribulose 5-phosphate + CO2 + NADPH [RHEA:10116]
